MapMan bin: External stimuli response > pathogen > defense mechanisms > pathogen polygalacturonase inhibitor (PGIP)
Species: Musa acuminata
Database: MapMan bin assignment (PLAZA 5.0)
Identifier: 26.9.3.4
Parent bin: External stimuli response > pathogen > defense mechanisms

Genes assigned to this bin (3):
- Ma06_g24560
- Ma08_g25100
- Ma09_g12060
